L-valine biosynthesis in Pseudoduganella lurida

Class: Amino-acid biosynthesis. Proteins placed by automatic annotation (unreviewed entries).

Sub-pathway: L-valine from pyruvate
Step 1 of 4: acetolactate synthase (EC 2.2.1.6). Genes: IP91_02290 (A0A562RC33), IP91_02291 (A0A562RD60)
  2 pyruvate + H(+) = (2S)-2-acetolactate + CO2 [RHEA:25249]
Step 2 of 4: ketol-acid reductoisomerase (NADP(+)) (EC 1.1.1.86); ketol-acid reductoisomerase [NAD(P)(+)] (EC 1.1.1.383). Genes: ilvC (IP91_02292, A0A562RBQ0)
  (2R)-2,3-dihydroxy-3-methylbutanoate + NADP(+) = (2S)-2-acetolactate + NADPH + H(+) [RHEA:22068]
  (2R,3R)-2,3-dihydroxy-3-methylpentanoate + NADP(+) = (S)-2-ethyl-2-hydroxy-3-oxobutanoate + NADPH + H(+) [RHEA:13493]
Step 3 of 4: dihydroxy-acid dehydratase (EC 4.2.1.9). Genes: ilvD (IP91_03226, A0A562R5W5)
  (2R,3R)-2,3-dihydroxy-3-methylpentanoate = (S)-3-methyl-2-oxopentanoate + H2O [RHEA:27694]
  (2R)-2,3-dihydroxy-3-methylbutanoate = 3-methyl-2-oxobutanoate + H2O [RHEA:24809]
Step 4 of 4: branched-chain-amino-acid transaminase (EC 2.6.1.42). Genes: IP91_01095 (A0A562RLU5)
  L-isoleucine + 2-oxoglutarate = (S)-3-methyl-2-oxopentanoate + L-glutamate [RHEA:24801]
  L-valine + 2-oxoglutarate = 3-methyl-2-oxobutanoate + L-glutamate [RHEA:24813]
  L-leucine + 2-oxoglutarate = 4-methyl-2-oxopentanoate + L-glutamate [RHEA:18321]
